acetaldehyde biosynthesis I

Organism: Rosa chinensis
Source: RchinensisCyc enzyme list, placed on PMN pathways by enzyme name (computationally predicted pathway/genome database)

Identifier: PWY-6333
Synonyms: anoxic acetaldehyde biosynthesis; flooding related acetaldehyde biosynthesis
Pathway class: Acetaldehyde Biosynthesis
Linked pathways: pyruvate -> glycolysis I (from glucose 6-phosphate)
Evidence in the reference record: experimental
References: PMID 12857811

Summary (from the reference record of this pathway):
Acetaldehyde is one of the products that are released by plants into the atmosphere. This compound is reactive and of immense interest to atmospheric chemists, who are not able to account for large amounts of biogenic acetaldehyde [PMID 19538397]. This pathway describes the biosynthesis of acetaldehyde under flooding conditions. Under these conditions acetaldehyde is primarily emmited from the roots. One source of acetaldehyde is ethanol, which is produced under anoxic conditions. The ethanol is reduced to acetaldehyde by alcohol dehydrogenase enzymes. Another source for acetaldehyde is pyruvate. The roots use glycosis as the main source of ATP under flooding, resulting in pyruvate formation. The pyruvate is decarboxylated by the pyruvate decarboxylase (PDC) to form acetaldehyde. Pyruvic decarboxylase (PDC) is essential for the survival of plants under anaerobic conditions [PMID 8806407]. Sequence comparison of cis-regulating signals of acetaldehyde dehydrogenase (adh) from different species such as Nicotiana tabacum, Pisum sativum and Zea mays showed that a short stretch of the promoter region may be involved in the anaerobic regulation of plant adh genes [PMID 3309331].

Reaction steps:
1. ethanol + NAD+ <=> acetaldehyde + NADH + H+ (EC 1.1.1.1; ALCOHOL-DEHYDROG-RXN)
   enzyme: alcohol dehydrogenase, encoded by RcHm_v2.0_Chr6g0286011, RcHm_v2.0_Chr1g0384561, RcHm_v2.0_Chr1g0315691, RcHm_v2.0_Chr7g0187481, RcHm_v2.0_Chr7g0187491, RcHm_v2.0_Chr7g0187501, RcHm_v2.0_Chr6g0303981, RcHm_v2.0_Chr6g0303991, RcHm_v2.0_Chr6g0304011, RcHm_v2.0_Chr1g0331561, RcHm_v2.0_Chr7g0176931, RcHm_v2.0_Chr6g0277181, RcHm_v2.0_Chr6g0277231, RcHm_v2.0_Chr6g0277241, RcHm_v2.0_Chr6g0277261, RcHm_v2.0_Chr6g0277281, RcHm_v2.0_Chr6g0277311, RcHm_v2.0_Chr6g0277321

Genes (18): RcHm_v2.0_Chr6g0286011, RcHm_v2.0_Chr1g0384561, RcHm_v2.0_Chr1g0315691, RcHm_v2.0_Chr7g0187481, RcHm_v2.0_Chr7g0187491, RcHm_v2.0_Chr7g0187501, RcHm_v2.0_Chr6g0303981, RcHm_v2.0_Chr6g0303991, RcHm_v2.0_Chr6g0304011, RcHm_v2.0_Chr1g0331561, RcHm_v2.0_Chr7g0176931, RcHm_v2.0_Chr6g0277181, RcHm_v2.0_Chr6g0277231, RcHm_v2.0_Chr6g0277241, RcHm_v2.0_Chr6g0277261, RcHm_v2.0_Chr6g0277281, RcHm_v2.0_Chr6g0277311, RcHm_v2.0_Chr6g0277321
